Organism: Zea mays
Source: MapMan bin assignment (MapMan store resource 537)

Genes assigned to this bin (2):
- LOC103634615 (ABC transporter E family member 2)
- LOC103639168 (ABC transporter E family member 2)

MapMan bin: Protein biosynthesis > translation termination > ribosome recycling factor (RLI/ABCE)
Identifier: 17.5.1
Parent bin: Protein biosynthesis > translation termination
